Organism: Corynebacterium kalinowskii. Proteins placed by automatic annotation (unreviewed entries).

Member: apolipoprotein N-acyltransferase (EC 2.3.1.269). Genes: lnt (CKALI_05495, A0A6B8VG49)
  N-terminal S-1,2-diacyl-sn-glyceryl-L-cysteinyl-[lipoprotein] + a glycerophospholipid = N-acyl-S-1,2-diacyl-sn-glyceryl-L-cysteinyl-[lipoprotein] + a 2-acyl-sn-glycero-3-phospholipid + H(+) [RHEA:48228]

Pathway: lipoprotein biosynthesis (N-acyl transfer) (protein modification) in Corynebacterium kalinowskii.
